Glycogen biosynthesis in Mycobacterium talmoniae

Class: Glycan biosynthesis. Proteins placed by automatic annotation (unreviewed entries).

Member: glucose-1-phosphate adenylyltransferase (EC 2.7.7.27). Genes: glgC (BKN37_11130, A0A1S1NEZ4)
  alpha-D-glucose 1-phosphate + ATP + H(+) = ADP-alpha-D-glucose + diphosphate [RHEA:12120]
Member: maltokinase (EC 2.7.1.175). Genes: BKN37_00950 (A0A1S1NSJ1)
  D-maltose + ATP = alpha-maltose 1-phosphate + ADP + H(+) [RHEA:31915]
Member: starch synthase (maltosyl-transferring) (EC 2.4.99.16). Genes: glgE (BKN37_15435, A0A1S1NH20)
  alpha-maltose 1-phosphate + [(1->4)-alpha-D-glucosyl](n) = [(1->4)-alpha-D-glucosyl](n+2) + phosphate [RHEA:42692]
Other members. Genes: glgB (BKN37_15430, A0A1S1NHP6)
